# Protein biosynthesis > ribosome biogenesis > small ribosomal subunit (SSU) > SSU proteome > component RPS10

Organism: Solanum lycopersicum
Source: MapMan bin assignment (PLAZA 5.0)

Genes assigned to this bin (2):
- LOC101253133 (small ribosomal subunit protein eS10z)
- LOC101253268 (small ribosomal subunit protein eS10z)

Identifier: 17.1.3.1.11
Parent bin: Protein biosynthesis > ribosome biogenesis > small ribosomal subunit (SSU) > SSU proteome
